2-deoxy-D-ribose 1-phosphate degradation in Dermacoccus nishinomiyaensis

Class: Carbohydrate degradation. Proteins placed by automatic annotation (unreviewed entries).

Sub-pathway: D-glyceraldehyde 3-phosphate and acetaldehyde from 2-deoxy-alpha-D-ribose 1-phosphate
Step 2 of 2: deoxyribose-phosphate aldolase (EC 4.1.2.4). Genes: deoC (HX89_10225, A0A075JMB7)
  2-deoxy-D-ribose 5-phosphate = D-glyceraldehyde 3-phosphate + acetaldehyde [RHEA:12821]
